CTP biosynthesis via de novo pathway in Aeromonas cavernicola

Class: Pyrimidine metabolism. Proteins placed by automatic annotation (unreviewed entries).

Sub-pathway: UDP from UMP (UMPK route)
Step 1 of 1: UMP kinase (EC 2.7.4.22). Genes: pyrH (CUC53_12150, A0A2H9U3A2)
  UMP + ATP = UDP + ADP [RHEA:24400]

Sub-pathway: CTP from UDP
Step 2 of 2: CTP synthase (glutamine hydrolyzing) (EC 6.3.4.2). Genes: pyrG (CUC53_09415, A0A2H9U4X2)
  UTP + L-glutamine + ATP + H2O = CTP + L-glutamate + ADP + phosphate + 2 H(+) [RHEA:26426]
  UTP + NH4(+) + ATP = CTP + ADP + phosphate + 2 H(+) [RHEA:16597]
  L-glutamine + H2O = L-glutamate + NH4(+) [RHEA:15889]
